Glycolysis in Coprococcus comes FDAARGOS 1339

Genome GCF_016904155.1 (Clostridia); 9 of 18 orthologous groups present.

- Pgi, Glucose-6-phosphate isomerase (COG0166; EC 5.3.1.9): I6K69_RS07760 (WP_008373449.1, 526 aa)
- PfkA, 6-phosphofructokinase, ATP- or PPi-dependent (COG0205; EC 2.7.1.11;EC 2.7.1.90): I6K69_RS07005 (WP_008369827.1, 406 aa), I6K69_RS08765 (WP_008368944.1, 325 aa), I6K69_RS09175 (WP_008370976.1, 358 aa)
- RbsK, 6-phosphofructokinase, ribokinase family (COG0524; EC 2.7.1.11): I6K69_RS05220 (WP_243426653.1, 292 aa), I6K69_RS06205 (WP_022220809.1, 321 aa), I6K69_RS07805 (WP_008373430.1, 312 aa), I6K69_RS13705 (WP_055156385.1, 318 aa), I6K69_RS13935 (WP_008370846.1, 283 aa), I6K69_RS15915 (WP_173699062.1, 326 aa)
- Fba, Fructose bisphosphate aldolase, class II (COG0191; EC 4.1.2.13): I6K69_RS13005 (WP_022219974.1, 288 aa)
- TpiA, Triosephosphate isomerase (COG0149; EC 5.3.1.1): I6K69_RS00520 (WP_008372272.1, 249 aa)
- GapA, Glyceraldehyde-3-phosphate dehydrogenase (COG0057; EC 1.2.1.12): I6K69_RS00510 (WP_008372277.1, 337 aa), I6K69_RS03805 (WP_008374947.1, 341 aa)
- Pgk, 3-phosphoglycerate kinase (COG0126; EC 2.7.2.3): I6K69_RS00515 (WP_022220114.1, 397 aa)
- GpmI, Phosphoglycerate mutase, BPG-independent (COG0696; EC 5.4.2.12): I6K69_RS00525 (WP_173699956.1, 512 aa)
- PykF, Pyruvate kinase (COG0469; EC 2.7.1.40): I6K69_RS00545 (WP_008372256.1, 478 aa)
Not found in this genome: Glk (COG0837), Hxk (COG5026), OxdD (COG2140), Pfk2 (COG4809), Fba1 (COG3588), FbaB (COG1830), GpmA (COG0588), ApgM (COG3635), Eno (COG0148)
